# Polyketide sugar unit biosynthesis - Neobacillus cucumis
KEGG pathway ncm00523
Organism: Neobacillus cucumis (Prokaryotes > Bacteria > Bacilli > Neobacillus)
Projected from a reference pathway through KEGG orthologs, so not all of it need apply to this organism.
Only part of this genome's gene assignments is listed here.
Class: Metabolism > Metabolism of terpenoids and polyketides

[dTDP-L-Rha biosynthesis, Glc-1P => dTDP-L-Rha (module M00793, partly present)]
1) D-Glucose 1-phosphate => dTDP-glucose. dTTP + D-Glucose 1-phosphate <=> Diphosphate + dTDP-glucose (R02328, EC 2.7.7.24). Catalysed by glucose-1-phosphate thymidylyltransferase: rfbA (QNK12_26995).
2) dTDP-glucose => dTDP-4-oxo-6-deoxy-D-glucose. dTDP-glucose <=> dTDP-4-oxo-6-deoxy-D-glucose + H2O (R06513, EC 4.2.1.46). Catalysed by dTDP-glucose 4,6-dehydratase: rfbB (QNK12_26990).
3) dTDP-4-oxo-6-deoxy-D-glucose => dTDP-4-dehydro-beta-L-rhamnose. Reaction R06514.
4) dTDP-4-dehydro-beta-L-rhamnose => dTDP-L-rhamnose. dTDP-L-rhamnose + NADP+ <=> dTDP-4-dehydro-beta-L-rhamnose + NADPH + H+ (R02777, EC 1.1.1.133). Catalysed by dTDP-4-dehydrorhamnose reductase: QNK12_29530.
